A KEGG organism pathway
Organism: Zalophus californianus (California sea lion) (Eukaryotes > Animals > Mammals > Carnivora)
Genes are placed on KEGG's reference pathway by orthology. The organism may not use every step.

Interactions and regulation (reference wiring, genes placed by orthology):
  Key: -> activation, -| inhibition, => induced expression, =| repressed expression, --- binding, -+- dissociation, ..> indirect effect, -/- lost interaction, ... state change.
  EGFR -> GRB2
  SOS2/SOS1 --- GRB2
  KRAS --- GRB2
  KRAS -> BRAF
  BRAF phosphorylates MAP2K1
  MAP2K1 phosphorylates MAPK1/MAPK3
  MAPK1/MAPK3 phosphorylates ETS1
  MAPK1/MAPK3 -| ETV6/ETV7

Genes:
  SPIRE1 (113912696): spire [K02098]
  SPIRE2 (113935993): spire [K02098]
  PIWIL3 (113913044): aubergine [K02156]
  PIWIL1 (113913299): aubergine [K02156]
  PIWIL4 (113914685): aubergine [K02156]
  PIWIL2 (113925990): aubergine [K02156]
  FMN2 (113931738): formin 2 [K02184]
  NOTCH1 (113934570): neurogenic locus notch homolog protein 1 isoform X1 [K02599]
  CPEB1 (113908925): cytoplasmic polyadenylation element-binding protein [K02602]
  CPEB3 (113923654): cytoplasmic polyadenylation element-binding protein [K02602]
  CPEB2 (113924421): cytoplasmic polyadenylation element-binding protein [K02602]
  CPEB4 (113928834): cytoplasmic polyadenylation element-binding protein [K02602]
  ETS1 (113914181): C-ets-1 [K02678]
  SOS2 (113908972): son of sevenless homolog 2 isoform X1 [K03099]
  SOS1 (113937127): son of sevenless homolog 1 isoform X1 [K03099]
  ETV6 (113921751): ETS translocation variant 6/7 [K03211]
  ETV7 (113927238): ETS translocation variant 6/7 [K03211]
  EGFR (113911010): epidermal growth factor receptor isoform X1 [K04361; EC 2.7.10.1]
  GRB2 (113939579): growth factor receptor-bound protein 2 isoform X1 [K04364]
  BRAF (113911009): serine/threonine-protein kinase B-raf isoform X1 [K04365; EC 2.7.11.1]
  MAP2K1 (113908979): dual specificity mitogen-activated protein kinase kinase 1 isoform X1 [K04368; EC 2.7.12.2]
  MAPK1 (113912320): mitogen-activated protein kinase 1 [K04371; EC 2.7.11.24]
  MAPK3 (113933258): mitogen-activated protein kinase 3 [K04371; EC 2.7.11.24]
  KRAS (113921792): GTPase KRas isoform X1 [K07827]
  NOTCH2 (113924804): neurogenic locus notch homolog protein 2 [K20994]
  NOTCH3 (113918459): neurogenic locus notch homolog protein 3 [K20995]
  NOTCH4 (113926525): neurogenic locus notch homolog protein 4 isoform X1 [K20996]

This pathway is Dorso-ventral axis formation - Zalophus californianus (California sea lion).
KEGG pathway zca04320
Class: Organismal Systems > Development and regeneration
